Pathway: Biosynthesis of various siderophores - Micromonospora robiginosa
KEGG pathway mfeu00975
Organism: Micromonospora robiginosa (Prokaryotes > Bacteria > Actinomycetota > Micromonospora)
Derived from the reference map by orthology, which does not show that the pathway is active here.
Class: Metabolism > Biosynthesis of other secondary metabolites

## Deferoxamine biosynthesis, lysine => deferoxamine E/B (module M01053, complete in this genome)
Step 1: L-Lysine => Cadaverine. L-Lysine <=> Cadaverine + CO2 (R00462, EC 4.1.1.18). Catalysed by lysine decarboxylase: H1D33_24000.
Step 2: Cadaverine => N-Hydroxycadaverine. Cadaverine + FADH2 + Oxygen <=> N-Hydroxycadaverine + FAD + H2O (R13598, EC 1.14.13.-). Catalysed by putrescine/cadaverine/1,3-diaminopropane N-hydroxylase: H1D33_24005.
Step 3: N-Hydroxycadaverine => N1-Hydroxy-N1-succinylcadaverine. N-Hydroxycadaverine + Succinyl-CoA <=> N1-Hydroxy-N1-succinylcadaverine + CoA (R13599, EC 2.3.1.-). Catalysed by hydroxycadaverine acyltransferase: H1D33_24010.
Step 4: N1-Hydroxy-N1-succinylcadaverine => Desferrioxamine G1. 3 N1-Hydroxy-N1-succinylcadaverine + ATP <=> Desferrioxamine G1 + Diphosphate + AMP + H2O (R13601, EC 6.3.2.-). Catalysed by desferrioxamine E synthetase: H1D33_24015.
Step 5: Desferrioxamine G1 => Desferrioxamine E. Desferrioxamine G1 + ATP <=> Desferrioxamine E + Diphosphate + AMP (R13602, EC 2.3.1.-). Catalysed by desferrioxamine E synthetase: H1D33_24015.
Step 6: From the product of step 2: N-Hydroxycadaverine => N-Hydroxy-N-acetylcadaverine. N-Hydroxycadaverine + Acetyl-CoA <=> N-Hydroxy-N-acetylcadaverine + CoA (R13600). Catalysed by hydroxycadaverine acyltransferase: H1D33_24010.
Step 7: N-Hydroxy-N-acetylcadaverine + N1-Hydroxy-N1-succinylcadaverine => Deferoxamine. Reaction R13603. No gene is listed for this step.

## Modules complete in this genome
Deferoxamine biosynthesis, lysine => deferoxamine E/B (M01053)
